ANXA5: predicted functional interactions
Reactome functional interaction network. Organism: Homo sapiens.

ANXA5 has a predicted functional interaction (classifier score) with ANXA1 (0.93), BAG3 (0.91), GPI (0.89), HSBP1 (0.88), HSP90B1 (0.88), IQGAP1 (0.88), NDRG1 (0.88), SOD1 (0.92), STMN1 (0.88).